EMBL GEMs Mycobacterium alsense DSM 45230: Exchange and demand reactions
Organism: Mycobacterium alsense DSM 45230
127 reactions.

Boundary reactions, extracellular space, both ways: D-Glucose; H2O; H+; 2-Phosphoglycolate; L-Leucine; 3 Hydroxyphenylacetic acid; 4-Hydroxybenzoate; Chloride; L Arabinitol; Acetaldehyde; Acetate; Choline; N-Acetylneuraminate; Phosphate; Acetyl-cystine-bimane; Ammonium; Acetamide; D-Alanine; L-Glutamine; Glycine; L-Serine; L-Arginine; Cys-Gly; Maltose; Fe3+; L-Lysine; Ornithine; Potassium; L-Proline; Beta-Alanine; Methanol; Bimane; R R 2 3 Butanediol; Butanesulfonate; Butyrate (n-C4:0); Benzoate; Calcium; 1,5-Diaminopentane; Cellulose (n=6 repeating units); Choline sulfate; Citrate; Magnesium; Mn2+; Co2+; Zinc; Succinate; Formate; Oxalate; CO2; Carbon monoxide; L-Carnitine; Cytosine; Crotonobetaine; Cu2+; Cu+; Cyanate; O2; Cytidine; Diacetyl; Decanoate (n-C10:0); Dodecanoate (n-C12:0); 2-Dehydro-3-deoxy-D-gluconate; D-Serine; Hexadecenoate (n-C16:1); Tetradecanoate (n-C14:0); Ethanesulfonate; Ethanol; H2; Fe2+; Enterochelin; D-Galactose; Reduced glutathione; D-Gluconate; D-Glucarate; D-Glucuronate; Beta-1,3/1,4-glucan (Barley, n=6, Glc beta1->3,4 Glc); Beta-1,3/1,4-glucan (Barley, n=4, Glc beta1->3,4 Glc); Glycine betaine; Glycerol; Guanine; Hydrogen sulfide; 3-hydroxycinnamic acid; Protoheme; Hexanesulfonate; 4-Hydroxyphenylacetate; 3-(3-hydroxy-phenyl)propionate; Hypoxanthine; Taurine; L-Isoleucine; Isethionic acid; Lactose; L-Lactate; Laminaribiose; Maltoheptaose; Molybdate; Undecaprenyl-diphospho-N-acetylmuramoyl-(N-acetylglucosamine)-L-ala-D-glu-meso-2,6-diaminopimeloyl-D-ala-D-ala; Undecaprenyl diphosphate; Methanesulfonate; Nitrous oxide; Nitrite; Nitrate; Nitric oxide; Undecaprenyl diphosphate galactose-rhamnose-mannose-abequose-acetyl; Octanoate (n-C8:0); Phenylacetic acid; Phthiocerol dimycocerosate A (Mtb); Propionate (n-C3:0); Pyruvate; Sulfate; L-Valine; Spermidine; D-Ribose; D-Sorbitol; Shikimate; Sulfur; Sulfoacetate; Toluene; Trehalose; Thiosulfate; Undecaprenyl phosphate; Vanillate; Xylotriose; D-Xylose; Xylobiose.

Boundary reactions, cytosol, leaves the system: 4-Hydroxy-benzyl alcohol; Bis-molybdopterin guanine dinucleotide; Siroheme.